Glycolysis in Micrococcus luteus NCTC 2665

Genome GCF_000023205.1 (Actinomycetota); 11 of 18 orthologous groups present.

- Pgi, Glucose-6-phosphate isomerase (COG0166; EC 5.3.1.9): MLUT_RS17220 (WP_010078712.1, 533 aa)
  alpha-D-glucose 6-phosphate = beta-D-fructose 6-phosphate
- PfkA, 6-phosphofructokinase, ATP- or PPi-dependent (COG0205; EC 2.7.1.11;EC 2.7.1.90): MLUT_RS20175 (WP_002854764.1, 343 aa)
  beta-D-fructose 6-phosphate + ATP = beta-D-fructose 1,6-bisphosphate + ADP + H(+); beta-D-fructose 6-phosphate + diphosphate = beta-D-fructose 1,6-bisphosphate + phosphate + H(+)
- RbsK, 6-phosphofructokinase, ribokinase family (COG0524; EC 2.7.1.11): MLUT_RS12035 (WP_010079702.1, 306 aa)
  beta-D-fructose 6-phosphate + ATP = beta-D-fructose 1,6-bisphosphate + ADP + H(+)
- Fba, Fructose bisphosphate aldolase, class II (COG0191; EC 4.1.2.13): MLUT_RS12595 (WP_010079598.1, 340 aa)
  beta-D-fructose 1,6-bisphosphate = D-glyceraldehyde 3-phosphate + dihydroxyacetone phosphate
- Fba1, Fructose bisphosphate aldolase, class I (COG3588; EC 4.1.2.13): MLUT_RS20685 (WP_010080265.1, 294 aa)
  beta-D-fructose 1,6-bisphosphate = D-glyceraldehyde 3-phosphate + dihydroxyacetone phosphate
- TpiA, Triosephosphate isomerase (COG0149; EC 5.3.1.1): MLUT_RS17200 (WP_010078716.1, 263 aa)
  D-glyceraldehyde 3-phosphate = dihydroxyacetone phosphate
- GapA, Glyceraldehyde-3-phosphate dehydrogenase (COG0057; EC 1.2.1.12): MLUT_RS16285 (WP_010078885.1, 481 aa), MLUT_RS17190 (WP_010078718.1, 336 aa), MLUT_RS20680 (WP_010080266.1, 351 aa)
  D-glyceraldehyde 3-phosphate + phosphate + NAD(+) = (2R)-3-phospho-glyceroyl phosphate + NADH + H(+)
- Pgk, 3-phosphoglycerate kinase (COG0126; EC 2.7.2.3): MLUT_RS17195 (WP_010078717.1, 415 aa)
  (2R)-3-phosphoglycerate + ATP = (2R)-3-phospho-glyceroyl phosphate + ADP
- GpmA, Phosphoglycerate mutase, BPG-dependent (COG0588; EC 5.4.2.11): MLUT_RS13410 (WP_010079453.1, 252 aa)
  (2R)-2-phosphoglycerate = (2R)-3-phosphoglycerate
- Eno, Enolase (COG0148; EC 4.2.1.11): MLUT_RS14040 (WP_010079332.1, 425 aa)
  (2R)-2-phosphoglycerate = phosphoenolpyruvate + H2O
- PykF, Pyruvate kinase (COG0469; EC 2.7.1.40): MLUT_RS17025 (WP_010078753.1, 495 aa), MLUT_RS19155 (WP_010080558.1, 601 aa)
  pyruvate + ATP = phosphoenolpyruvate + ADP + H(+)
Not found in this genome: Glk (COG0837), Hxk (COG5026), OxdD (COG2140), Pfk2 (COG4809), FbaB (COG1830), GpmI (COG0696), ApgM (COG3635)
